Organism: Olea europaea
Source: MapMan bin assignment (PLAZA 5.0)

Biosynthetic protein (2):
Oeu051220.1, Oeu032443.1

Hydoxyethylthiazole kinase (1):
Oeu022324.1

MapMan bin: Coenzyme metabolism > thiamine pyrophosphate biosynthesis > thiazole biosynthesis
Identifier: 7.2.2
Parent bin: Coenzyme metabolism > thiamine pyrophosphate biosynthesis
Child terms with annotated genes: Coenzyme metabolism > thiamine pyrophosphate biosynthesis > thiazole biosynthesis > biosynthetic protein (Thi4) (2); Coenzyme metabolism > thiamine pyrophosphate biosynthesis > thiazole biosynthesis > hydoxyethylthiazole kinase (1)
